beta-Alanine metabolism - Loktanella salsilacus
KEGG pathway lsal00410
Organism: Loktanella salsilacus (Prokaryotes > Bacteria > Alphaproteobacteria > Loktanella)
Projected from a reference pathway through KEGG orthologs, so not all of it need apply to this organism.
Class: Metabolism > Metabolism of other amino acids

Pyrimidine degradation, uracil => beta-alanine, thymine => 3-aminoisobutanoate (module M00046, complete in this genome):
1) Uracil <=> 5,6-Dihydrouracil. 5,6-Dihydrouracil + NAD+ <=> Uracil + NADH + H+ (R00977, EC 1.3.1.1). Catalysed by dihydropyrimidine dehydrogenase (NAD+) subunit PreT: KBK07_15765; dihydropyrimidine dehydrogenase (NAD+) subunit PreA: preA (KBK07_15770).
2) 5,6-Dihydrouracil <=> 3-Ureidopropionate. 5,6-Dihydrouracil + H2O <=> 3-Ureidopropionate (R02269, EC 3.5.2.2). Catalysed by dihydropyrimidinase: hydA (KBK07_12705), hydA (KBK07_15800).
3) 3-Ureidopropionate <=> beta-Alanine. 3-Ureidopropionate + H2O <=> beta-Alanine + CO2 + Ammonia (R00905, EC 3.5.1.6). Catalysed by beta-ureidopropionase / N-carbamoyl-L-amino-acid hydrolase: KBK07_15790.
4) New starting compound: Thymine => (R)-5,6-Dihydrothymine. (R)-5,6-Dihydrothymine + NAD+ <=> Thymine + NADH + H+ (R11026, EC 1.3.1.1). Catalysed by dihydropyrimidine dehydrogenase (NAD+) subunit PreT: KBK07_15765; dihydropyrimidine dehydrogenase (NAD+) subunit PreA: preA.
5) (R)-5,6-Dihydrothymine => (R)-3-Ureidoisobutyrate. (R)-5,6-Dihydrothymine + H2O <=> (R)-3-Ureidoisobutyrate (R03055, EC 3.5.2.2). Catalysed by dihydropyrimidinase: hydA.
6) (R)-3-Ureidoisobutyrate => (R)-3-Amino-2-methylpropanoate. (R)-3-Ureidoisobutyrate + H2O <=> (R)-3-Amino-2-methylpropanoate + CO2 + Ammonia (R04666, EC 3.5.1.6). Catalysed by beta-ureidopropionase / N-carbamoyl-L-amino-acid hydrolase: KBK07_15790.

Further reactions:
* Propenoyl-CoA <=> 3-Hydroxypropionyl-CoA. 3-Hydroxypropionyl-CoA <=> Propenoyl-CoA + H2O (R03045, EC 4.2.1.17). Catalysed by 3-hydroxyacyl-CoA dehydrogenase / enoyl-CoA hydratase / 3-hydroxybutyryl-CoA epimerase: KBK07_10665.
* 3-Oxopropanoate => Acetyl-CoA. 3-Oxopropanoate + CoA + NAD+ <=> Acetyl-CoA + CO2 + NADH + H+ (R00705, EC 1.2.1.18, 1.2.1.27). Catalysed by malonate-semialdehyde dehydrogenase (acetylating) / methylmalonate-semialdehyde dehydrogenase: KBK07_05730.
* 3-Oxopropanoate => Acetyl-CoA. 3-Oxopropanoate + CoA + NADP+ <=> Acetyl-CoA + CO2 + NADPH + H+ (R00706, EC 1.2.1.18). Catalysed by malonate-semialdehyde dehydrogenase (acetylating) / methylmalonate-semialdehyde dehydrogenase: KBK07_05730.
* beta-Alanine <=> 3-Oxopropanoate. beta-Alanine + 2-Oxoglutarate <=> 3-Oxopropanoate + L-Glutamate (R00908, EC 2.6.1.19). Catalysed by 4-aminobutyrate aminotransferase / (S)-3-amino-2-methylpropionate transaminase / 5-aminovalerate transaminase: gabT (KBK07_04600).
* beta-Alanine => Pantothenate. ATP + (R)-Pantoate + beta-Alanine <=> AMP + Diphosphate + Pantothenate (R02473, EC 6.3.2.1). Catalysed by pantoate--beta-alanine ligase: KBK07_01940.
* L-Aspartate => beta-Alanine. L-Aspartate <=> beta-Alanine + CO2 (R00489, EC 4.1.1.15). Catalysed by glutamate decarboxylase: KBK07_05445.
* Malonyl-CoA => Acetyl-CoA. Malonyl-CoA <=> Acetyl-CoA + CO2 (R00233, EC 4.1.1.9). Catalysed by malonyl-CoA decarboxylase: KBK07_16865.
* 3-Aminopropanal => beta-Alanine. 3-Aminopropanal + NAD+ + H2O <=> beta-Alanine + NADH + H+ (R00904, EC 1.2.1.3). Catalysed by aldehyde dehydrogenase (NAD+): KBK07_10185, KBK07_14035, KBK07_14625.
* 4-Aminobutyraldehyde => 4-Aminobutanoate. 4-Aminobutyraldehyde + NAD+ + H2O <=> 4-Aminobutanoate + NADH + H+ (R02549, EC 1.2.1.3). Catalysed by aldehyde dehydrogenase (NAD+): KBK07_10185, KBK07_14035, KBK07_14625.

Modules complete in this genome:
* Pyrimidine degradation, uracil => beta-alanine, thymine => 3-aminoisobutanoate (M00046)
